NAD(+) biosynthesis in Mycoplasma leachii PG50

Class: Cofactor biosynthesis. Proteins placed by automatic annotation (unreviewed entries).

Sub-pathway: nicotinate D-ribonucleotide from nicotinate
Step 1 of 1: nicotinate phosphoribosyltransferase (EC 6.3.4.21); nicotinate-nucleotide diphosphorylase (carboxylating) (EC 2.4.2.19). Genes: MSB_A0655 (E4PUQ8)
  5-phospho-alpha-D-ribose 1-diphosphate + nicotinate + ATP + H2O = nicotinate beta-D-ribonucleotide + ADP + phosphate + diphosphate [RHEA:36163]
  nicotinate beta-D-ribonucleotide + CO2 + diphosphate = quinolinate + 5-phospho-alpha-D-ribose 1-diphosphate + 2 H(+) [RHEA:12733]

Sub-pathway: deamido-NAD(+) from nicotinate D-ribonucleotide
Step 1 of 1: nicotinate-nucleotide adenylyltransferase (EC 2.7.7.18); bis(5'-nucleosyl)-tetraphosphatase (symmetrical) (EC 3.6.1.41). Genes: nadD (MSB_A0547, E4PUF3)
  nicotinate beta-D-ribonucleotide + ATP + H(+) = deamido-NAD(+) + diphosphate [RHEA:22860]
  P(1),P(4)-bis(5'-adenosyl) tetraphosphate + H2O = 2 ADP + 2 H(+) [RHEA:24252]

Sub-pathway: NAD(+) from deamido-NAD(+) (ammonia route)
Step 1 of 1: NAD(+) synthase (EC 6.3.1.5). Genes: nadE (MSB_A0549, E4PUF5)
  deamido-NAD(+) + NH4(+) + ATP = AMP + diphosphate + NAD(+) + H(+) [RHEA:21188]
